Organism: Pneumocystis jirovecii RU7. Proteins placed by automatic annotation (unreviewed entries).

Sub-pathway: CDP-diacylglycerol from sn-glycerol 3-phosphate
Step 3 of 3: phosphatidate cytidylyltransferase (EC 2.7.7.41). Genes: T551_02784 (A0A0W4ZHG4)
  a 1,2-diacyl-sn-glycero-3-phosphate + CTP + H(+) = a CDP-1,2-diacyl-sn-glycerol + diphosphate [RHEA:16229]

Not placed at a step:
Other members. Genes: T551_01014 (A0A0W4ZTP9)

Pathway: CDP-diacylglycerol biosynthesis (phospholipid metabolism) in Pneumocystis jirovecii RU7.
